One subsystem of ecModel (Yeast-Species-GEMs, ec_Dekkera_bruxellensis_GEM), a genome-scale metabolic model of Brettanomyces bruxellensis: 15 reactions and 10 genes.

1. methionyl-tRNA synthetase, EC 6.1.1.10
   ATP + L-methionine + tRNA(Met) => AMP + diphosphate + Met-tRNA(Met)  (mitochondrion)
   Genes: A0A3F2XX85_DEKBR

2. sulfate adenylyltransferase (No1)
   ATP + H+ + sulphate + 7.716e-06 prot_A0A3F2Y0G5 => 5'-adenylyl sulfate + diphosphate  (cytoplasm)
   Genes: A0A3F2Y0G5_DEKBR

3. thioredoxin reductase (NADPH) (arm)
   H+ + NADPH + TRX1 disulphide => pmet_r_1038  (cytoplasm)
   Genes: (A0A3F2Y6J9_DEKBR and A0A3F2Y9W2_DEKBR) or A0A3F2Y6J9_DEKBR

4. thioredoxin reductase (NADPH) (No1)
   8.3417e-06 prot_A0A3F2Y9W2 + pmet_r_1038 + 8.3417e-06 prot_A0A3F2Y6J9 => NADP(+) + TRX1  (cytoplasm)
   Genes: A0A3F2Y6J9_DEKBR and A0A3F2Y9W2_DEKBR

5. thioredoxin reductase (NADPH) (No2)
   pmet_r_1038 + 8.3417e-06 prot_A0A3F2Y6J9 => NADP(+) + TRX1  (cytoplasm)
   Genes: A0A3F2Y6J9_DEKBR

6. thioredoxin reductase (NADPH) (arm)
   H+ + NADPH + TRX1 disulphide => pmet_r_1039  (mitochondrion)
   Genes: (A0A3F2Y1W1_DEKBR and A0A3F2Y6J9_DEKBR) or (A0A3F2Y1W1_DEKBR and Dekkera_bruxellensis@Seq_4051)

7. thioredoxin reductase (NADPH) (No1)
   8.3417e-06 prot_A0A3F2Y6J9 [cytoplasm] + pmet_r_1039 [mitochondrion] + 8.3417e-06 prot_A0A3F2Y1W1 [cytoplasm] => NADP(+) [mitochondrion] + TRX1 [mitochondrion]
   Genes: A0A3F2Y1W1_DEKBR and A0A3F2Y6J9_DEKBR

8. thioredoxin reductase (NADPH) (No2)
   pmet_r_1039 [mitochondrion] + 8.3417e-06 prot_A0A3F2Y1W1 [cytoplasm] => NADP(+) [mitochondrion] + TRX1 [mitochondrion]
   Genes: A0A3F2Y1W1_DEKBR

9. 5-methyltetrahydropteroyltriglutamate-homocysteine S-methyltransferase, EC 2.1.1.14
   5-methyltetrahydropteroyltri-L-glutamic acid + L-homocysteine => L-methionine + tetrahydropteroyltri-L-glutamic acid  (cytoplasm)
   Genes: A0A3F2Y7B9_DEKBR

10. methionyl-tRNA synthetase, EC 6.1.1.10
   ATP + L-methionine + tRNA(Met) => AMP + diphosphate + Met-tRNA(Met)  (cytoplasm)
   Genes: A0A3F2Y5P8_DEKBR or A0A3F2Y5P8_DEKBR

11. cystathionine b-lyase, EC 4.4.1.8
   H2O + L-cystathionine => ammonium + L-homocysteine + pyruvate  (cytoplasm)
   Genes: A0A3F2Y3Z8_DEKBR

12. methionine synthase, EC 2.1.1.14
   5-methyltetrahydrofolate + L-homocysteine => H+ + L-methionine + THF  (cytoplasm)
   Genes: A0A3F2Y7B9_DEKBR

13. cystathionine gamma-synthase, EC 2.5.1.48
   L-cysteine + O-acetyl-L-homoserine => acetate + H+ + L-cystathionine  (cytoplasm)
   Genes: A0A3F2Y910_DEKBR

14. O-succinylhomoserine lyase (L-cysteine) (reversible), EC 4.4.1.1
   H+ + L-cystathionine + succinate => L-cysteine + O-succinyl-L-homoserine  (cytoplasm)
   Genes: A0A3F2Y910_DEKBR

15. O-succinylhomoserine lyase (L-cysteine), EC 4.4.1.1
   L-cysteine + O-succinyl-L-homoserine => H+ + L-cystathionine + succinate  (cytoplasm)
   Genes: A0A3F2Y910_DEKBR

Subsystem: Selenocompound metabolism